Organism: Spirodela polyrhiza
Source: MapMan bin assignment (MapMan store resource 545)

Genes assigned to this bin (1):
- spipo8g0066700

MapMan bin: Protein biosynthesis > organelle machinery > mitochondrial ribosome biogenesis > small ribosomal subunit proteome > component bS18m
Identifier: 17.6.1.3.17
Parent bin: Protein biosynthesis > organelle machinery > mitochondrial ribosome biogenesis > small ribosomal subunit proteome
